16S rRNA modification in Apilactobacillus kunkeei DSMZ 12361

Genome GCF_019575995.1 (Bacilli); 11 of 16 orthologous groups present.

- RsmA, 16S rRNA A1518 and A1519 N6-dimethyltransferase RsmA/KsgA/DIM1 (COG0030; EC 2.1.1.182): K2W83_RS01475 (WP_054449701.1, 295 aa)
- RsmB, 16S rRNA C967 or C1407 C5-methylase, RsmB/RsmF family (COG0144; EC 2.1.1.176): K2W83_RS03450 (WP_054449974.1, 447 aa), K2W83_RS03595 (WP_054450012.1, 445 aa)
- RsmC, 16S rRNA G1207 or 23S rRNA G1835 methylase RsmC/RlmG (COG2813; EC 2.1.1.172;EC 2.1.1.174): K2W83_RS01880 (WP_054449743.1, 201 aa)
- RsmD, 16S rRNA G966 N2-methylase RsmD (COG0742; EC 2.1.1.171): K2W83_RS04405 (WP_054450196.1, 185 aa)
- RsmE, 16S rRNA U1498 N3-methylase RsmE (COG1385; EC 2.1.1.193): K2W83_RS04100 (WP_053795510.1, 247 aa)
- RsmG, 16S rRNA G527 N7-methylase RsmG (COG0357; EC 2.1.1.170): K2W83_RS01275 (WP_054449677.1, 245 aa)
- RmsH, 16S rRNA C1402 N4-methylase RsmH (COG0275; EC 2.1.1.199): K2W83_RS02965 (WP_054449884.1, 188 aa), K2W83_RS04590 (WP_054450229.1, 315 aa)
- RsmI, 16S rRNA C1402 (ribose-2'-O) methylase RsmI (COG0313; EC 2.1.1.198): K2W83_RS01935 (WP_054449749.1, 292 aa)
- RimM, 16S rRNA maturation factor RimM (COG0806): K2W83_RS03485 (WP_054449985.1, 174 aa)
- RsuA, 16S rRNA U516 or 23S rRNA U2605 pseudouridylate synthase RsuA (COG1187; EC 5.4.99.19): K2W83_RS03920 (WP_034530795.1, 241 aa)
- YbeY, 16S rRNA maturation RNase YbeY (COG0319): K2W83_RS04020 (WP_054450109.1, 159 aa)
Not found in this genome: IMP4 (COG2136), Nop10 (COG2260), Tsr3 (COG2042), GAR1 (COG3277), RlmE (COG0293)
